A KEGG organism pathway
Organism: Thiolapillus brandeum (Prokaryotes > Bacteria > other Gammaproteobacteria > Thiolapillus)
Genes are placed on KEGG's reference pathway by orthology. The organism may not use every step.

Reaction sequence 1
Step 1: Acetyl-CoA <=> Acetyl phosphate. Acetyl-CoA + Orthophosphate <=> CoA + Acetyl phosphate (R00230, EC 2.3.1.8). Catalysed by phosphate acetyltransferase: TBH_C0834.
Step 2: Acetyl phosphate <=> Acetate. ATP + Acetate <=> ADP + Acetyl phosphate (R00315, EC 2.7.2.1). Catalysed by acetate kinase: TBH_C0833.

Further reactions
Taurine => 5-L-Glutamyl-taurine. (5-L-Glutamyl)-peptide + Taurine <=> Peptide + 5-L-Glutamyl-taurine (R01687, EC 2.3.2.2). Catalysed by gamma-glutamyltranspeptidase / glutathione hydrolase: TBH_C2038.
L-Alanine <=> Pyruvate. L-Alanine + NAD+ + H2O <=> Pyruvate + Ammonia + NADH + H+ (R00396, EC 1.4.1.1). Catalysed by alanine dehydrogenase: TBH_C1707.

The pathway described above: Taurine and hypotaurine metabolism - Thiolapillus brandeum
KEGG pathway tbn00430
Class: Metabolism > Metabolism of other amino acids

Modules complete in this genome
Phosphate acetyltransferase-acetate kinase pathway, acetyl-CoA => acetate (M00579)
